Organism: Methylorubrum salsuginis. Proteins placed by automatic annotation (unreviewed entries).

Sub-pathway: IMP from 5-formamido-1-(5-phospho-D-ribosyl)imidazole-4-carboxamide
Step 1 of 1: IMP cyclohydrolase (EC 3.5.4.10); phosphoribosylaminoimidazolecarboxamide formyltransferase (EC 2.1.2.3). Genes: purH (SAMN04488125_103225, A0A1I4BKJ7)
  IMP + H2O = 5-formamido-1-(5-phospho-D-ribosyl)imidazole-4-carboxamide [RHEA:18445]
  (6R)-10-formyltetrahydrofolate + 5-amino-1-(5-phospho-beta-D-ribosyl)imidazole-4-carboxamide = 5-formamido-1-(5-phospho-D-ribosyl)imidazole-4-carboxamide + (6S)-5,6,7,8-tetrahydrofolate [RHEA:22192]

Sub-pathway: N(1)-(5-phospho-D-ribosyl)glycinamide from 5-phospho-alpha-D-ribose 1-diphosphate
Step 1 of 2: amidophosphoribosyltransferase (EC 2.4.2.14). Genes: purF (SAMN04488125_11567, A0A1I4HTZ2)
  5-phospho-beta-D-ribosylamine + L-glutamate + diphosphate = 5-phospho-alpha-D-ribose 1-diphosphate + L-glutamine + H2O [RHEA:14905]
Step 2 of 2: phosphoribosylamine--glycine ligase (EC 6.3.4.13). Genes: purD (SAMN04488125_101324, A0A1I3YSU9)
  5-phospho-beta-D-ribosylamine + glycine + ATP = N(1)-(5-phospho-beta-D-ribosyl)glycinamide + ADP + phosphate + H(+) [RHEA:17453]

Sub-pathway: N(2)-formyl-N(1)-(5-phospho-D-ribosyl)glycinamide from N(1)-(5-phospho-D-ribosyl)glycinamide (10-formyl THF route)
Step 1 of 1: phosphoribosylglycinamide formyltransferase 1 (EC 2.1.2.2). Genes: purN (SAMN04488125_106151, A0A1I4DUE1)
  N(1)-(5-phospho-beta-D-ribosyl)glycinamide + (6R)-10-formyltetrahydrofolate = N(2)-formyl-N(1)-(5-phospho-beta-D-ribosyl)glycinamide + (6S)-5,6,7,8-tetrahydrofolate + H(+) [RHEA:15053]

Sub-pathway: 5-amino-1-(5-phospho-D-ribosyl)imidazole from N(2)-formyl-N(1)-(5-phospho-D-ribosyl)glycinamide
Step 1 of 2: phosphoribosylformylglycinamidine synthase (EC 6.3.5.3). Genes: purS (SAMN04488125_10314, A0A1I4B4Q1), purL (SAMN04488125_105182, A0A1I4D601)
  N(2)-formyl-N(1)-(5-phospho-beta-D-ribosyl)glycinamide + L-glutamine + ATP + H2O = 2-formamido-N(1)-(5-O-phospho-beta-D-ribosyl)acetamidine + L-glutamate + ADP + phosphate + H(+) [RHEA:17129]
Step 1 of 2: phosphoribosylformylglycinamidine synthase (EC 6.3.5.3); glutaminase (EC 3.5.1.2). Genes: purQ (SAMN04488125_10315, A0A1I4B5E2)
  N(2)-formyl-N(1)-(5-phospho-beta-D-ribosyl)glycinamide + L-glutamine + ATP + H2O = 2-formamido-N(1)-(5-O-phospho-beta-D-ribosyl)acetamidine + L-glutamate + ADP + phosphate + H(+) [RHEA:17129]
  L-glutamine + H2O = L-glutamate + NH4(+) [RHEA:15889]
Step 2 of 2: phosphoribosylformylglycinamidine cyclo-ligase (EC 6.3.3.1). Genes: purM (SAMN04488125_106152, A0A1I4DPQ4)
  2-formamido-N(1)-(5-O-phospho-beta-D-ribosyl)acetamidine + ATP = 5-amino-1-(5-phospho-beta-D-ribosyl)imidazole + ADP + phosphate + H(+) [RHEA:23032]

Sub-pathway: 5-amino-1-(5-phospho-D-ribosyl)imidazole-4-carboxylate from 5-amino-1-(5-phospho-D-ribosyl)imidazole (N5-CAIR route)
Step 1 of 2: 5-(carboxyamino)imidazole ribonucleotide synthase (EC 6.3.4.18). Genes: purK (SAMN04488125_103315, A0A1I4BSV3)
  5-amino-1-(5-phospho-beta-D-ribosyl)imidazole + hydrogencarbonate + ATP = 5-carboxyamino-1-(5-phospho-D-ribosyl)imidazole + ADP + phosphate + 2 H(+) [RHEA:19317]
Step 2 of 2: 5-(carboxyamino)imidazole ribonucleotide mutase (EC 5.4.99.18). Genes: purE (SAMN04488125_103314, A0A1I4BQS0)
  5-carboxyamino-1-(5-phospho-D-ribosyl)imidazole + H(+) = 5-amino-1-(5-phospho-D-ribosyl)imidazole-4-carboxylate [RHEA:13193]

Sub-pathway: 5-amino-1-(5-phospho-D-ribosyl)imidazole-4-carboxamide from 5-amino-1-(5-phospho-D-ribosyl)imidazole-4-carboxylate
Step 1 of 2: phosphoribosylaminoimidazolesuccinocarboxamide synthase (EC 6.3.2.6). Genes: purC (SAMN04488125_1033, A0A1I4B1K3)
  5-amino-1-(5-phospho-D-ribosyl)imidazole-4-carboxylate + L-aspartate + ATP = (2S)-2-[5-amino-1-(5-phospho-beta-D-ribosyl)imidazole-4-carboxamido]succinate + ADP + phosphate + 2 H(+) [RHEA:22628]
Step 2 of 2: adenylosuccinate lyase (EC 4.3.2.2). Genes: SAMN04488125_106160 (A0A1I4DS40)
  N(6)-(1,2-dicarboxyethyl)-AMP = fumarate + AMP [RHEA:16853]
  (2S)-2-[5-amino-1-(5-phospho-beta-D-ribosyl)imidazole-4-carboxamido]succinate = 5-amino-1-(5-phospho-beta-D-ribosyl)imidazole-4-carboxamide + fumarate [RHEA:23920]

Pathway: IMP biosynthesis via de novo pathway (purine metabolism) in Methylorubrum salsuginis.
